Organism: Thalassococcus halodurans. Proteins placed by automatic annotation (unreviewed entries).

Sub-pathway: CoA from (R)-pantothenate
Step 1 of 5: pantothenate kinase (EC 2.7.1.33). Genes: coaX (SAMN04488045_0221, A0A1H5SG69)
  (R)-pantothenate + ATP = (R)-4'-phosphopantothenate + ADP + H(+) [RHEA:16373]
Step 3 of 5: phosphopantothenoylcysteine decarboxylase (EC 4.1.1.36); phosphopantothenate--cysteine ligase (CTP) (EC 6.3.2.5). Genes: coaBC (SAMN04488045_3024, A0A1H6AMT0)
  N-[(R)-4-phosphopantothenoyl]-L-cysteine + H(+) = (R)-4'-phosphopantetheine + CO2 [RHEA:16793]
  (R)-4'-phosphopantothenate + L-cysteine + CTP = N-[(R)-4-phosphopantothenoyl]-L-cysteine + CMP + diphosphate + H(+) [RHEA:19397]
Step 4 of 5: pantetheine-phosphate adenylyltransferase (EC 2.7.7.3). Genes: coaD (SAMN04488045_1619, A0A1H5WXL9)
  (R)-4'-phosphopantetheine + ATP + H(+) = 3'-dephospho-CoA + diphosphate [RHEA:19801]
Step 5 of 5: dephospho-CoA kinase (EC 2.7.1.24). Genes: coaE (SAMN04488045_2478, A0A1H5ZA48)
  3'-dephospho-CoA + ATP = ADP + CoA + H(+) [RHEA:18245]

Pathway: coenzyme A biosynthesis (cofactor biosynthesis) in Thalassococcus halodurans.
